Receptor: SLC4A11
Organism: Callithrix jacchus

Ligands in cell-cell communication lists:
1. COL8A1: listed by ConnectomeDB2025; inferred from the human pair; PMID 31691803
2. COL8A2: listed by ConnectomeDB2025; inferred from the human pair; PMID 31691803